GMP biosynthesis in Faucicola atlantae

Class: Purine metabolism. Proteins placed by automatic annotation (unreviewed entries).

Sub-pathway: GMP from XMP (L-Gln route)
Step 1 of 1: GMP synthase (glutamine-hydrolyzing) (EC 6.3.5.2). Genes: guaA (A9306_02145, A0A1B8Q9M4)
  XMP + L-glutamine + ATP + H2O = GMP + L-glutamate + AMP + diphosphate + 2 H(+) [RHEA:11680]
